Organism: Paenalicyclobacillus ferrooxydans. Proteins placed by automatic annotation (unreviewed entries).

Sub-pathway: protein N(6)-(lipoyl)lysine from lipoate
Step 1 of 2: lipoate--protein ligase (EC 6.3.1.20). Genes: AN477_20920 (A0A0P9CNT9)
  L-lysyl-[lipoyl-carrier protein] + (R)-lipoate + ATP = N(6)-[(R)-lipoyl]-L-lysyl-[lipoyl-carrier protein] + AMP + diphosphate + H(+) [RHEA:49288]

Pathway: protein lipoylation via exogenous pathway (protein modification) in Paenalicyclobacillus ferrooxydans.
